Multi-process regulation > circadian clock system > morning element regulation > repression factor (TZP)
Trifolium pratense, MapMan bin assignment (PLAZA 5.0)

Identifier: 27.1.5.4
Parent bin: Multi-process regulation > circadian clock system > morning element regulation

Genes assigned to this bin (2):
- TPR.G17184
- TPR.G37888
